# Lipoic acid metabolism - Microbacterium lushaniae
KEGG pathway mlz00785
Organism: Microbacterium lushaniae (Prokaryotes > Bacteria > Actinomycetota > Microbacterium)
Projected from a reference pathway through KEGG orthologs, so not all of it need apply to this organism.
Class: Metabolism > Metabolism of cofactors and vitamins

[Pyruvate oxidation, pyruvate => acetyl-CoA (module M00307, complete in this genome)]
(1) Pyruvate + Thiamin diphosphate => 2-(alpha-Hydroxyethyl)thiamine diphosphate. Pyruvate + Thiamin diphosphate <=> 2-(alpha-Hydroxyethyl)thiamine diphosphate + CO2 (R00014, EC 1.2.4.1). Catalysed by pyruvate dehydrogenase E1 component: aceE (F6J85_09010).
(2) 2-(alpha-Hydroxyethyl)thiamine diphosphate + Enzyme N6-(lipoyl)lysine <=> [Dihydrolipoyllysine-residue acetyltransferase] S-acetyldihydrolipoyllysine + Thiamin diphosphate (R03270, EC 1.2.4.1). Catalysed by pyruvate dehydrogenase E1 component: aceE.
(3) [Dihydrolipoyllysine-residue acetyltransferase] S-acetyldihydrolipoyllysine => Acetyl-CoA + Enzyme N6-(dihydrolipoyl)lysine. Acetyl-CoA + Enzyme N6-(dihydrolipoyl)lysine <=> CoA + [Dihydrolipoyllysine-residue acetyltransferase] S-acetyldihydrolipoyllysine (R02569, EC 2.3.1.12). Catalysed by pyruvate dehydrogenase E2 component (dihydrolipoyllysine-residue acetyltransferase): sucB (F6J85_08820), F6J85_14715.
* Alternative to steps 1-3: Pyruvate => Acetyl-CoA. Pyruvate + CoA + NAD+ <=> Acetyl-CoA + CO2 + NADH + H+ (R00209, EC 1.2.1.104). Catalysed by pyruvate dehydrogenase E1 component: aceE; dihydrolipoyl dehydrogenase: lpdA (F6J85_06600), lpdA (F6J85_08815); pyruvate dehydrogenase E2 component (dihydrolipoyllysine-residue acetyltransferase): sucB, F6J85_14715.
(4) Enzyme N6-(dihydrolipoyl)lysine <=> Enzyme N6-(lipoyl)lysine. Enzyme N6-(dihydrolipoyl)lysine + NAD+ <=> Enzyme N6-(lipoyl)lysine + NADH + H+ (R07618, EC 1.8.1.4). Catalysed by dihydrolipoyl dehydrogenase: lpdA.

[Glycine cleavage system (module M00621, complete in this genome)]
(1) Glycine + Lipoylprotein <=> [Protein]-S8-aminomethyldihydrolipoyllysine + CO2 (R03425, EC 1.4.4.2). Catalysed by glycine cleavage system P protein (glycine dehydrogenase): gcvP (F6J85_11050).
(2) [Protein]-S8-aminomethyldihydrolipoyllysine + Tetrahydrofolate <=> Dihydrolipoylprotein + 5,10-Methylenetetrahydrofolate + Ammonia (R04125, EC 2.1.2.10). Catalysed by glycine cleavage system T protein (aminomethyltransferase): gcvT (F6J85_11060).
(3) Dihydrolipoylprotein <=> Lipoylprotein. Dihydrolipoylprotein + NAD+ <=> Lipoylprotein + NADH + H+ (R03815, EC 1.8.1.4). Catalysed by dihydrolipoyl dehydrogenase: lpdA.
(4) From the substrate of step 2: Glycine + Tetrahydrofolate => Ammonia + 5,10-Methylenetetrahydrofolate. Glycine + Tetrahydrofolate + NAD+ <=> 5,10-Methylenetetrahydrofolate + Ammonia + CO2 + NADH + H+ (R01221, EC 1.4.1.27). Catalysed by glycine cleavage system P protein (glycine dehydrogenase): gcvP; dihydrolipoyl dehydrogenase: lpdA; glycine cleavage system T protein (aminomethyltransferase): gcvT; glycine cleavage system H protein: gcvH (F6J85_11055).

[Further reactions]
* Links Enzyme N6-(dihydrolipoyl)lysine + 2-Methylpropanoyl-CoA and [Dihydrolipoyllysine-residue (2-methylpropanoyl)transferase] S-(2-methylpropanoyl)dihydrolipoyllysine. 2-Methylpropanoyl-CoA + Enzyme N6-(dihydrolipoyl)lysine <=> CoA + [Dihydrolipoyllysine-residue (2-methylpropanoyl)transferase] S-(2-methylpropanoyl)dihydrolipoyllysine (R02662, EC 2.3.1.168). Catalysed by 2-oxoisovalerate dehydrogenase E2 component (dihydrolipoyl transacylase): F6J85_07635, F6J85_17335.
* Links Enzyme N6-(dihydrolipoyl)lysine + (S)-2-Methylbutanoyl-CoA and [Dihydrolipoyllysine-residue (2-methylpropanoyl)transferase] S-(2-methylbutanoyl)dihydrolipoyllysine. (S)-2-Methylbutanoyl-CoA + Enzyme N6-(dihydrolipoyl)lysine <=> CoA + [Dihydrolipoyllysine-residue (2-methylpropanoyl)transferase] S-(2-methylbutanoyl)dihydrolipoyllysine (R03174, EC 2.3.1.168). Catalysed by 2-oxoisovalerate dehydrogenase E2 component (dihydrolipoyl transacylase): F6J85_07635, F6J85_17335.
* Links Enzyme N6-(dihydrolipoyl)lysine + 3-Methylbutanoyl-CoA and [Dihydrolipoyllysine-residue (2-methylpropanoyl)transferase] S-(3-methylbutanoyl)dihydrolipoyllysine. 3-Methylbutanoyl-CoA + Enzyme N6-(dihydrolipoyl)lysine <=> CoA + [Dihydrolipoyllysine-residue (2-methylpropanoyl)transferase] S-(3-methylbutanoyl)dihydrolipoyllysine (R04097, EC 2.3.1.168). Catalysed by 2-oxoisovalerate dehydrogenase E2 component (dihydrolipoyl transacylase): F6J85_07635, F6J85_17335.
* 2-Oxoglutarate + Thiamin diphosphate => 3-Carboxy-1-hydroxypropyl-ThPP. 2-Oxoglutarate + Thiamin diphosphate <=> 3-Carboxy-1-hydroxypropyl-ThPP + CO2 (R00621, EC 1.2.4.2). Catalysed by multifunctional 2-oxoglutarate metabolism enzyme: F6J85_04990.
* 3-Carboxy-1-hydroxypropyl-ThPP + Enzyme N6-(lipoyl)lysine <=> [Dihydrolipoyllysine-residue succinyltransferase] S-succinyldihydrolipoyllysine + Thiamin diphosphate (R03316, EC 1.2.4.2). Catalysed by multifunctional 2-oxoglutarate metabolism enzyme: F6J85_04990.
* Links Thiamin diphosphate + 3-Methyl-2-oxobutanoic acid and 2-Methyl-1-hydroxypropyl-ThPP. 3-Methyl-2-oxobutanoic acid + Thiamin diphosphate <=> 2-Methyl-1-hydroxypropyl-ThPP + CO2 (R07599, EC 1.2.4.4). Catalysed by 2-oxoisovalerate dehydrogenase E1 component subunit alpha: F6J85_04200, pdhA (F6J85_07625), F6J85_17345; 2-oxoisovalerate dehydrogenase E1 component subunit beta: F6J85_04195, F6J85_07630; 2-oxoisovalerate dehydrogenase E1 component: F6J85_14710.
* Links 2-Methyl-1-hydroxypropyl-ThPP + Enzyme N6-(lipoyl)lysine and Thiamin diphosphate + [Dihydrolipoyllysine-residue (2-methylpropanoyl)transferase] S-(2-methylpropanoyl)dihydrolipoyllysine. 2-Methyl-1-hydroxypropyl-ThPP + Enzyme N6-(lipoyl)lysine <=> [Dihydrolipoyllysine-residue (2-methylpropanoyl)transferase] S-(2-methylpropanoyl)dihydrolipoyllysine + Thiamin diphosphate (R07600, EC 1.2.4.4). Catalysed by 2-oxoisovalerate dehydrogenase E1 component subunit alpha: F6J85_04200, pdhA, F6J85_17345; 2-oxoisovalerate dehydrogenase E1 component subunit beta: F6J85_04195, F6J85_07630; 2-oxoisovalerate dehydrogenase E1 component: F6J85_14710.
* Links Thiamin diphosphate + 4-Methyl-2-oxopentanoate and 3-Methyl-1-hydroxybutyl-ThPP. 4-Methyl-2-oxopentanoate + Thiamin diphosphate <=> 3-Methyl-1-hydroxybutyl-ThPP + CO2 (R07601, EC 1.2.4.4). Catalysed by 2-oxoisovalerate dehydrogenase E1 component subunit alpha: F6J85_04200, pdhA, F6J85_17345; 2-oxoisovalerate dehydrogenase E1 component subunit beta: F6J85_04195, F6J85_07630; 2-oxoisovalerate dehydrogenase E1 component: F6J85_14710.
* Links 3-Methyl-1-hydroxybutyl-ThPP + Enzyme N6-(lipoyl)lysine and Thiamin diphosphate + [Dihydrolipoyllysine-residue (2-methylpropanoyl)transferase] S-(3-methylbutanoyl)dihydrolipoyllysine. 3-Methyl-1-hydroxybutyl-ThPP + Enzyme N6-(lipoyl)lysine <=> [Dihydrolipoyllysine-residue (2-methylpropanoyl)transferase] S-(3-methylbutanoyl)dihydrolipoyllysine + Thiamin diphosphate (R07602, EC 1.2.4.4). Catalysed by 2-oxoisovalerate dehydrogenase E1 component subunit alpha: F6J85_04200, pdhA, F6J85_17345; 2-oxoisovalerate dehydrogenase E1 component subunit beta: F6J85_04195, F6J85_07630; 2-oxoisovalerate dehydrogenase E1 component: F6J85_14710.
* Links Thiamin diphosphate + (S)-3-Methyl-2-oxopentanoic acid and 2-Methyl-1-hydroxybutyl-ThPP. (S)-3-Methyl-2-oxopentanoic acid + Thiamin diphosphate <=> 2-Methyl-1-hydroxybutyl-ThPP + CO2 (R07603, EC 1.2.4.4). Catalysed by 2-oxoisovalerate dehydrogenase E1 component subunit alpha: F6J85_04200, pdhA, F6J85_17345; 2-oxoisovalerate dehydrogenase E1 component subunit beta: F6J85_04195, F6J85_07630; 2-oxoisovalerate dehydrogenase E1 component: F6J85_14710.
* Links 2-Methyl-1-hydroxybutyl-ThPP + Enzyme N6-(lipoyl)lysine and Thiamin diphosphate + [Dihydrolipoyllysine-residue (2-methylpropanoyl)transferase] S-(2-methylbutanoyl)dihydrolipoyllysine. 2-Methyl-1-hydroxybutyl-ThPP + Enzyme N6-(lipoyl)lysine <=> [Dihydrolipoyllysine-residue (2-methylpropanoyl)transferase] S-(2-methylbutanoyl)dihydrolipoyllysine + Thiamin diphosphate (R07604, EC 1.2.4.4). Catalysed by 2-oxoisovalerate dehydrogenase E1 component subunit alpha: F6J85_04200, pdhA, F6J85_17345; 2-oxoisovalerate dehydrogenase E1 component subunit beta: F6J85_04195, F6J85_07630; 2-oxoisovalerate dehydrogenase E1 component: F6J85_14710.
* [Dihydrolipoyllysine-residue succinyltransferase] S-succinyldihydrolipoyllysine => Succinyl-CoA + Enzyme N6-(dihydrolipoyl)lysine. Succinyl-CoA + Enzyme N6-(dihydrolipoyl)lysine <=> CoA + [Dihydrolipoyllysine-residue succinyltransferase] S-succinyldihydrolipoyllysine (R02570, EC 2.3.1.61). Catalysed by multifunctional 2-oxoglutarate metabolism enzyme: F6J85_04990.
* (R)-Lipoate => Lipoyl-AMP. ATP + (R)-Lipoate <=> Diphosphate + Lipoyl-AMP (R07770, EC 6.3.1.20). Catalysed by lipoate---protein ligase: F6J85_15545.
* Octanoic acid => [Lipoyl-carrier protein E2]-N6-octanoyl-L-lysine. ATP + Octanoic acid + Lipoyl-carrier protein E2 <=> [Lipoyl-carrier protein E2]-N6-octanoyl-L-lysine + AMP + Diphosphate (R12429, EC 6.3.1.20). Catalysed by lipoate---protein ligase: F6J85_15545.
* (R)-Lipoate => Lipoylprotein. ATP + (R)-Lipoate + Glycine cleavage system H <=> Lipoylprotein + AMP + Diphosphate (R12433, EC 6.3.1.20). Catalysed by lipoate---protein ligase: F6J85_15545.
* Dihydrolipoate => Dihydrolipoyl-AMP. ATP + Dihydrolipoate <=> Dihydrolipoyl-AMP + Diphosphate (R12434). Catalysed by lipoate---protein ligase: F6J85_15545.
* (R)-Lipoate => Enzyme N6-(lipoyl)lysine. ATP + (R)-Lipoate + Lipoyl-carrier protein E2 <=> Enzyme N6-(lipoyl)lysine + AMP + Diphosphate (R12449, EC 6.3.1.20). Catalysed by lipoate---protein ligase: F6J85_15545.

[Modules complete in this genome]
* Glycine cleavage system (M00621)
* Pyruvate oxidation, pyruvate => acetyl-CoA (M00307)
